L-lysine degradation via saccharopine pathway in Scophthalmus maximus

Class: Amino-acid degradation. Proteins placed by automatic annotation (unreviewed entries).

Sub-pathway: glutaryl-CoA from L-lysine
Step 1 of 6: saccharopine dehydrogenase (NADP(+), L-lysine-forming) (EC 1.5.1.8); saccharopine dehydrogenase (NAD(+), L-glutamate-forming) (EC 1.5.1.9). Genes: SMAX5B_007781 (A0A2U9B230)
  L-saccharopine + NADP(+) + H2O = L-lysine + 2-oxoglutarate + NADPH + H(+) [RHEA:19373]
  L-saccharopine + NAD(+) + H2O = (S)-2-amino-6-oxohexanoate + L-glutamate + NADH + H(+) [RHEA:24520]

Not placed at a step:
Other members. Genes: SMAX5B_000399 (A0A2U9CPI7), SMAX5B_002828 (A0A2U9CTJ7)
